A KEGG organism pathway
Organism: Nitrospira japonica (Prokaryotes > Bacteria > Nitrospirota > Nitrospira)
Genes are placed on KEGG's reference pathway by orthology. The organism may not use every step.

## Reaction sequence 1
Step 1: Oxaloacetate + Acetyl-CoA <=> Citrate. Citrate + CoA <=> Acetyl-CoA + H2O + Oxaloacetate (R00351, EC 2.3.3.1, 2.3.3.5). Catalysed by citrate synthase: gltA (NSJP_3431); 2-methylcitrate synthase: gltA (NSJP_3431), prpC (NSJP_0558).
Step 2: Citrate <=> Isocitrate. Citrate <=> cis-Aconitate + H2O (R01325, EC 4.2.1.3). Catalysed by aconitate hydratase: acnA (NSJP_1801). Then: Isocitrate <=> cis-Aconitate + H2O (R01900, EC 4.2.1.3). Catalysed by aconitate hydratase: acnA. Alternatively: Citrate <=> Isocitrate (R01324, EC 4.2.1.3). Catalysed by aconitate hydratase: acnA.
Step 3: Isocitrate => 2-Oxoglutarate. Isocitrate + NADP+ <=> Oxalosuccinate + NADPH + H+ (R01899, EC 1.1.1.42). Catalysed by isocitrate dehydrogenase: icd (NSJP_1802). Then: Oxalosuccinate <=> 2-Oxoglutarate + CO2 (R00268, EC 1.1.1.42). Catalysed by isocitrate dehydrogenase: icd. Alternatively: Isocitrate + NADP+ <=> 2-Oxoglutarate + CO2 + NADPH + H+ (R00267, EC 1.1.1.42). Catalysed by isocitrate dehydrogenase: icd.

## Reaction sequence 2
Step 1: Pyruvate + Thiamin diphosphate => 2-(alpha-Hydroxyethyl)thiamine diphosphate. Pyruvate + Thiamin diphosphate <=> 2-(alpha-Hydroxyethyl)thiamine diphosphate + CO2 (R00014, EC 1.2.4.1). Catalysed by pyruvate dehydrogenase E1 component: aceE (NSJP_3232).
Step 2: 2-(alpha-Hydroxyethyl)thiamine diphosphate + Enzyme N6-(lipoyl)lysine <=> [Dihydrolipoyllysine-residue acetyltransferase] S-acetyldihydrolipoyllysine + Thiamin diphosphate (R03270, EC 1.2.4.1). Catalysed by pyruvate dehydrogenase E1 component: aceE.
Step 3: [Dihydrolipoyllysine-residue acetyltransferase] S-acetyldihydrolipoyllysine <=> Acetyl-CoA + Enzyme N6-(dihydrolipoyl)lysine. Acetyl-CoA + Enzyme N6-(dihydrolipoyl)lysine <=> CoA + [Dihydrolipoyllysine-residue acetyltransferase] S-acetyldihydrolipoyllysine (R02569, EC 2.3.1.12). Catalysed by pyruvate dehydrogenase E2 component (dihydrolipoyllysine-residue acetyltransferase): NSJP_3231.
Alternative to steps 1-3: Pyruvate => Acetyl-CoA. Pyruvate + CoA + NAD+ <=> Acetyl-CoA + CO2 + NADH + H+ (R00209, EC 1.2.1.104). Catalysed by pyruvate dehydrogenase E1 component: aceE; dihydrolipoyl dehydrogenase: lpd (NSJP_3562), lpd (NSJP_3230); pyruvate dehydrogenase E2 component (dihydrolipoyllysine-residue acetyltransferase): NSJP_3231. Alternatively: 2 Reduced ferredoxin + Acetyl-CoA + CO2 + 2 H+ <=> 2 Oxidized ferredoxin + Pyruvate + CoA (R01196, EC 1.2.7.1). Catalysed by pyruvate ferredoxin oxidoreductase alpha subunit: forA (NSJP_1791), porA (NSJP_1994); pyruvate ferredoxin oxidoreductase beta subunit: porB (NSJP_1993), forB (NSJP_1787); pyruvate ferredoxin oxidoreductase delta subunit: porE (NSJP_1991); pyruvate ferredoxin oxidoreductase gamma subunit: porC (NSJP_1992), forC (NSJP_1788).
Step 4: Enzyme N6-(dihydrolipoyl)lysine <=> Enzyme N6-(lipoyl)lysine. Enzyme N6-(dihydrolipoyl)lysine + NAD+ <=> Enzyme N6-(lipoyl)lysine + NADH + H+ (R07618, EC 1.8.1.4). Catalysed by dihydrolipoyl dehydrogenase: lpd.

## Reaction sequence 3 (genes listed for only part of it)
Step 1: Acetyl-CoA + Oxaloacetate <=> Citrate. Reaction R00351 (gltA, prpC), as in step 1 of reaction sequence 1.
Step 2: Citrate <=> Isocitrate. Reaction R01325 (acnA), as in step 2 of reaction sequence 1. Then: Reaction R01900 (acnA), as in step 2 of reaction sequence 1. Alternatively: Reaction R01324 (acnA), as in step 2 of reaction sequence 1.
Step 3: Isocitrate => 2-Oxoglutarate. Reaction R01899 (icd), as in step 3 of reaction sequence 1. Then: Reaction R00268 (icd), as in step 3 of reaction sequence 1. Alternatively: Reaction R00267 (icd), as in step 3 of reaction sequence 1.
Step 4: 2-Oxoglutarate + Enzyme N6-(lipoyl)lysine => [Dihydrolipoyllysine-residue succinyltransferase] S-succinyldihydrolipoyllysine. Reaction R00621 then R03316 or R01700. No gene is listed for this step.
Step 5: [Dihydrolipoyllysine-residue succinyltransferase] S-succinyldihydrolipoyllysine <=> Succinyl-CoA + Enzyme N6-(dihydrolipoyl)lysine. Reaction R02570. No gene is listed for this step.
Step 6: Enzyme N6-(dihydrolipoyl)lysine <=> Enzyme N6-(lipoyl)lysine. Reaction R07618 (lpd), as in step 4 of reaction sequence 2.
Step 7: Succinyl-CoA <=> Succinate. ATP + Succinate + CoA <=> ADP + Orthophosphate + Succinyl-CoA (R00405, EC 6.2.1.5). Catalysed by succinyl-CoA synthetase alpha subunit: sucD (NSJP_1807); succinyl-CoA synthetase beta subunit: sucC (NSJP_1805).
Step 8: Succinate <=> Fumarate. Quinone + Succinate <=> Hydroquinone + Fumarate (R02164, EC 1.3.5.1). Catalysed by succinate dehydrogenase flavoprotein subunit: NSJP_0943; succinate dehydrogenase iron-sulfur subunit: NSJP_0942; succinate dehydrogenase cytochrome b subunit: sdhC (NSJP_0944).
Step 9: Fumarate <=> (S)-Malate. (S)-Malate <=> Fumarate + H2O (R01082, EC 4.2.1.2). Catalysed by fumarate hydratase, class II: fumC (NSJP_3428).
Step 10: (S)-Malate <=> Oxaloacetate. (S)-Malate + NAD+ <=> Oxaloacetate + NADH + H+ (R00342, EC 1.1.1.37). Catalysed by malate dehydrogenase: mdh (NSJP_0411).

## Further reactions
Acetyl-CoA + Oxaloacetate <=> Citrate. ATP + Citrate + CoA <=> ADP + Orthophosphate + Acetyl-CoA + Oxaloacetate (R00352, EC 2.3.3.8). Catalysed by ATP-citrate lyase alpha-subunit: aclA (NSJP_1800); ATP-citrate lyase beta-subunit: aclB (NSJP_1799).
Pyruvate => Oxaloacetate. ATP + Pyruvate + HCO3- <=> ADP + Orthophosphate + Oxaloacetate (R00344, EC 6.4.1.1). Catalysed by pyruvate carboxylase subunit A: cfiB (NSJP_2183); pyruvate carboxylase subunit B: cfiA (NSJP_2182).

## Compounds on the reference map, across all species
Pyruvate; Acetyl-CoA; 2-Oxoglutarate; Oxaloacetate; Succinate; Thiamin diphosphate; Phosphoenolpyruvate; Succinyl-CoA; Fumarate; (S)-Malate; Citrate; Isocitrate; cis-Aconitate; 2-(alpha-Hydroxyethyl)thiamine diphosphate; Oxalosuccinate; 3-Carboxy-1-hydroxypropyl-ThPP; Enzyme N6-(lipoyl)lysine; Enzyme N6-(dihydrolipoyl)lysine; [Dihydrolipoyllysine-residue succinyltransferase] S-succinyldihydrolipoyllysine; [Dihydrolipoyllysine-residue acetyltransferase] S-acetyldihydrolipoyllysine

The pathway described above: Citrate cycle (TCA cycle) - Nitrospira japonica
KEGG pathway nja00020
Class: Metabolism > Carbohydrate metabolism

The citrate cycle (TCA cycle, Krebs cycle) is an important aerobic pathway for the final steps of the oxidation of carbohydrates and fatty acids. The cycle starts with acetyl-CoA, the activated form of acetate, derived from glycolysis and pyruvate oxidation for carbohydrates and from beta oxidation of fatty acids. The two-carbon acetyl group in acetyl-CoA is transferred to the four-carbon compound of oxaloacetate to form the six-carbon compound of citrate. In a series of reactions two carbons in citrate are oxidized to CO2 and the reaction pathway supplies NADH for use in the oxidative phosphorylation and other metabolic processes. The pathway also supplies important precursor metabolites including 2-oxoglutarate. At the end of the cycle the remaining four-carbon part is transformed back to oxaloacetate. According to the genome sequence data, many organisms seem to lack genes for the full cycle, but contain genes for specific segments.

## Modules complete in this genome
Citrate cycle, first carbon oxidation, oxaloacetate => 2-oxoglutarate (M00010)
Pyruvate oxidation, pyruvate => acetyl-CoA (M00307)
Methylcitrate cycle (M00982)

## Related pathways
Glycolysis / Gluconeogenesis; Ascorbate and aldarate metabolism; Fatty acid biosynthesis; Fatty acid degradation; Oxidative phosphorylation; Arginine biosynthesis; Alanine, aspartate and glutamate metabolism; Valine, leucine and isoleucine degradation; Tyrosine metabolism; D-Amino acid metabolism; Glyoxylate and dicarboxylate metabolism
